L-methionine biosynthesis via de novo pathway in Thermomonas aquatica

Class: Amino-acid biosynthesis. Proteins placed by automatic annotation (unreviewed entries).

Sub-pathway: L-homoserine from L-aspartate
Step 1 of 3: aspartate kinase (EC 2.7.2.4); homoserine dehydrogenase (EC 1.1.1.3). Genes: thrA (FHQ07_02810, A0A5B7ZMG4)
  L-aspartate + ATP = 4-phospho-L-aspartate + ADP [RHEA:23776]
  L-homoserine + NAD(+) = L-aspartate 4-semialdehyde + NADH + H(+) [RHEA:15757]
  L-homoserine + NADP(+) = L-aspartate 4-semialdehyde + NADPH + H(+) [RHEA:15761]
Step 2 of 3: aspartate-semialdehyde dehydrogenase (EC 1.2.1.11). Genes: asd (FHQ07_14015, A0A5B7ZX02)
  L-aspartate 4-semialdehyde + phosphate + NADP(+) = 4-phospho-L-aspartate + NADPH + H(+) [RHEA:24284]
Step 3 of 3: homoserine dehydrogenase (EC 1.1.1.3). Genes: FHQ07_11635 (A0A5B7ZTP1)
  L-homoserine + NAD(+) = L-aspartate 4-semialdehyde + NADH + H(+) [RHEA:15757]
  L-homoserine + NADP(+) = L-aspartate 4-semialdehyde + NADPH + H(+) [RHEA:15761]

Sub-pathway: L-methionine from L-homocysteine (MetH route)
Step 1 of 1: methionine synthase (EC 2.1.1.13). Genes: metH (FHQ07_01325, A0A5B7ZNN7)
  (6S)-5-methyl-5,6,7,8-tetrahydrofolate + L-homocysteine = (6S)-5,6,7,8-tetrahydrofolate + L-methionine [RHEA:11172]

Not placed at a step:
Other members. Genes: FHQ07_12070 (A0A5B7ZVX9)
